L-threonine biosynthesis in Pseudoalteromonas ruthenica

Class: Amino-acid biosynthesis. Proteins placed by automatic annotation (unreviewed entries).

Sub-pathway: L-threonine from L-aspartate
Step 1 of 5: aspartate kinase (EC 2.7.2.4). Genes: TW72_14980 (A0A0F4PVK5), TW72_08605 (A0A0F4PWB4)
  L-aspartate + ATP = 4-phospho-L-aspartate + ADP [RHEA:23776]
Step 1 of 5: aspartate kinase (EC 2.7.2.4); homoserine dehydrogenase (EC 1.1.1.3). Genes: TW72_13740 (A0A0F4PIW0), thrA (TW72_03110, A0A0F4Q3L9)
  L-aspartate + ATP = 4-phospho-L-aspartate + ADP [RHEA:23776]
  L-homoserine + NAD(+) = L-aspartate 4-semialdehyde + NADH + H(+) [RHEA:15757]
  L-homoserine + NADP(+) = L-aspartate 4-semialdehyde + NADPH + H(+) [RHEA:15761]
Step 2 of 5: aspartate-semialdehyde dehydrogenase (EC 1.2.1.11). Genes: asd (TW72_07075, A0A0F4PKG5), asd (TW72_04955, A0A0F4Q1F6)
  L-aspartate 4-semialdehyde + phosphate + NADP(+) = 4-phospho-L-aspartate + NADPH + H(+) [RHEA:24284]
Step 4 of 5: homoserine kinase (EC 2.7.1.39). Genes: thrB (TW72_03115, A0A0F4PR19)
  L-homoserine + ATP = O-phospho-L-homoserine + ADP + H(+) [RHEA:13985]
Step 5 of 5: threonine synthase (EC 4.2.3.1). Genes: TW72_03120 (A0A0F4Q5Y2)
  O-phospho-L-homoserine + H2O = L-threonine + phosphate [RHEA:10840]
